UDP-alpha-D-xylose biosynthesis in Thamnocephalis sphaerospora

Class: Nucleotide-sugar biosynthesis. Proteins placed by automatic annotation (unreviewed entries).

Sub-pathway: UDP-alpha-D-xylose from UDP-alpha-D-glucuronate
Step 1 of 1: UDP-glucuronate decarboxylase (EC 4.1.1.35). Genes: THASP1DRAFT_35259 (A0A4V1IW05)
  UDP-alpha-D-glucuronate + H(+) = UDP-alpha-D-xylose + CO2 [RHEA:23916]
